Organism: Cenchrus purpureus
Source: MapMan bin assignment (PLAZA 5.0)

Genes assigned to this bin (3):
- GWHGAORA038967
- GWHGAORA004001
- GWHGAORA038945

MapMan bin: Cell cycle organisation > mitosis and meiosis > sister chromatid separation > cohesin regulator complex > meiotic-specific Kleisin-type component SYN1
Identifier: 13.3.4.1.4
Parent bin: Cell cycle organisation > mitosis and meiosis > sister chromatid separation > cohesin regulator complex
